Phosphatidylethanolamine biosynthesis in Ciona intestinalis

Class: Phospholipid metabolism. Proteins placed by automatic annotation (unreviewed entries).

Other members. Genes: ENSCING00000003142.3 (F6QE16), ENSCING00000000245.3 (F6SGU7), ENSCING00000018824.1 (H2Y279)
